# Cobalamin transport and metabolism - Bufo bufo (common toad)
KEGG pathway bbuf04980
Organism: Bufo bufo (common toad) (Eukaryotes > Animals > Amphibians > Anura)
Genes are placed on KEGG's reference pathway by orthology. The organism may not use every step.
Class: Organismal Systems > Digestive system

## Interactions and regulation (reference wiring, genes placed by orthology)
* ZNF143 binds HCFC1.
* ZNF143 is linked to THAP11 (relation type not given).
* HCFC1 induces expression of MMACHC.
* Cobamide coenzyme activates MMUT.
* Cobamide coenzyme binds MMAA.
* MMAA binds MMUT.
* 121003057 [CBLIF] binds Cyanocobalamin/Methylcobalamin/Cobamide coenzyme.
* TCN2 binds Cyanocobalamin/Methylcobalamin/Cobamide coenzyme.
* TCN2 dissociates from Cyanocobalamin/Methylcobalamin/Cobamide coenzyme.
* Hydroxocobalamin/Cyanocobalamin/Methylcobalamin activates MMACHC by binding.
* Cob(II)alamin binds MMADHC.
* Cob(II)alamin activates MMADHC by binding.
* MMADHC changes state to Cob(II)alamin.
* [Methionine synthase]-cob(II)alamin activates MTRR by binding.

## Genes
* MTR (120998784): methionine synthase [K00548; EC 2.1.1.13]
* MTRR (121001007): methionine synthase reductase isoform X1 [K00597; EC 1.16.1.8]
* MMUT (120997264): methylmalonyl-CoA mutase, mitochondrial [K01847; EC 5.4.99.2]
* ABCD4 (120982286): lysosomal cobalamin transporter ABCD4 [K05678; EC 7.6.2.8]
* MMAA (120990013): GTPase [K07588; EC 3.6.5.-]
* PRDX1 (120979440): peroxiredoxin-1 [K13279; EC 1.11.1.24]
* 121003057: gastric intrinsic factor [K14615]
* LMBRD1 (120998107): LMBR1 domain-containing protein 1 [K14617]
* MMACHC (120979437): cyanocobalamin reductase / alkylcobalamin dealkylase [K14618; EC 1.16.1.6, 2.5.1.151]
* TCN2 (120988502): transcobalamin-2 [K14619]
* HCFC1 (120977671): host cell factor 1 isoform X1 [K14966]
* ZNF143 (120980386): zinc finger protein 143/76 [K20828]
* THAP11 (120980195): THAP domain-containing protein 11 [K23211]
* MMADHC (121008676): cobalamin trafficking protein CblD [K26006]
